Organism: Morella rubra. Proteins placed by automatic annotation (unreviewed entries).

Sub-pathway: iminoaspartate from L-aspartate (oxidase route)
Step 1 of 1: L-aspartate oxidase (EC 1.4.3.16). Genes: CJ030_MR6G015602 (A0A6A1VAI4)
  L-aspartate + O2 = iminosuccinate + H2O2 [RHEA:25876]

Sub-pathway: nicotinate D-ribonucleotide from nicotinate
Step 1 of 1: nicotinate phosphoribosyltransferase (EC 6.3.4.21). Genes: CJ030_MR5G004904 (A0A6A1VPS5), CJ030_MR5G004907 (A0A6A1VRU7), CJ030_MR5G003262 (A0A6A1VRY0)
  5-phospho-alpha-D-ribose 1-diphosphate + nicotinate + ATP + H2O = nicotinate beta-D-ribonucleotide + ADP + phosphate + diphosphate [RHEA:36163]

Sub-pathway: quinolinate from iminoaspartate
Step 1 of 1: quinolinate synthase (EC 2.5.1.72). Genes: CJ030_MR4G021070 (A0A6A1VWD4)
  iminosuccinate + dihydroxyacetone phosphate = quinolinate + phosphate + 2 H2O + H(+) [RHEA:25888]

Sub-pathway: nicotinate D-ribonucleotide from quinolinate
Step 1 of 1: nicotinate-nucleotide diphosphorylase (carboxylating) (EC 2.4.2.19). Genes: CJ030_MR7G012950 (A0A6A1V604)
  nicotinate beta-D-ribonucleotide + CO2 + diphosphate = quinolinate + 5-phospho-alpha-D-ribose 1-diphosphate + 2 H(+) [RHEA:12733]

Sub-pathway: deamido-NAD(+) from nicotinate D-ribonucleotide
Step 1 of 1: nicotinate-nucleotide adenylyltransferase (EC 2.7.7.18); nicotinamide-nucleotide adenylyltransferase (EC 2.7.7.1). Genes: CJ030_MR4G016271 (A0A6A1VSS8)
  nicotinate beta-D-ribonucleotide + ATP + H(+) = deamido-NAD(+) + diphosphate [RHEA:22860]
  beta-nicotinamide D-ribonucleotide + ATP + H(+) = diphosphate + NAD(+) [RHEA:21360]

Sub-pathway: NAD(+) from deamido-NAD(+) (L-Gln route)
Step 1 of 1: NAD(+) synthase (glutamine-hydrolyzing) (EC 6.3.5.1). Genes: CJ030_MR0G004815 (A0A6A1ULT9)
  deamido-NAD(+) + L-glutamine + ATP + H2O = L-glutamate + AMP + diphosphate + NAD(+) + H(+) [RHEA:24384]

Pathway: NAD(+) biosynthesis (cofactor biosynthesis) in Morella rubra.
